A KEGG organism pathway
Organism: Streptococcus agalactiae NEM316 (serotype III) (Prokaryotes > Bacteria > Bacilli > Streptococcus)
Projected from a reference pathway through KEGG orthologs, so not all of it need apply to this organism.

[Genes]
- gbs0438: Unknown [K01934; EC 6.3.3.2]
- dfrA: unknown [K00287; EC 1.5.1.3]
- glyA: serine hydroxymethyltransferase [K00600; EC 2.1.2.1]
- ThyA: thymidylate synthase [K00560; EC 2.1.1.45]
- gbs1377: unknown [K00547; EC 2.1.1.10]

Name of this pathway: Folate transport and metabolism - Streptococcus agalactiae NEM316 (serotype III)
KEGG pathway san04981
Class: Organismal Systems > Digestive system
